Carbohydrate-active enzymes of one genome, by CAZy family (locus or protein name [GenBank protein]).
Glycoside Hydrolases (GH) in 5 proteins; GlycosylTransferases (GT) in 5 proteins; Carbohydrate-Binding Modules (CBM) in 7 proteins

GH23 (1): KEA22_00210 [QUK41835.1]
GH23+CBM50+CBM50 (1): KEA22_03115 [QUK41439.1]
GH57 (2): KEA22_01780 [QUK42102.1]; KEA22_00760 [QUK41932.1]
GH63 (1): KEA22_04620 [QUK41705.1]
GT26 (1): KEA22_01410 [QUK42039.1]
GT28 (1): KEA22_02605 (MurG) [QUK42243.1]
GT51 (1): KEA22_03540 [QUK41510.1]
GT119 (2): KEA22_02485 (RodA) [QUK42226.1]; KEA22_01925 (FtsW) [QUK42128.1]
CBM50 (4): KEA22_00800 [QUK41940.1]; KEA22_00205 [QUK41834.1]; KEA22_01315 [QUK42024.1]; KEA22_03545 [QUK42300.1]
CBM50+CBM50 (2): KEA22_02200 [QUK42178.1]; KEA22_04300 [QUK41649.1]

This is Treponema pallidum UAB44xi.